Pex3
Organism: Mus musculus (translated from human by orthology)
Evidence: text mining, prediction, high-throughput screens or automatic expansion of pathway diagrams; not curated as such by hand
Identifier: Q9QXY9
Protein name: Peroxisomal biogenesis factor 3

Text-mined or predicted regulation:
Hif1a (Hypoxia-inducible factor 1-alpha) regulates transcription of Pex3 [HTRIdb, PAZAR, DoRothEA confidence D; PMID 19828020]
Transcription factors without a cited paper, each regulates transcription of Pex3: Cebpa, E2f1, Foxp1, Gata3, Hnf4a [PAZAR, DoRothEA confidence D]; Jun [RegNetwork, TRED, DoRothEA confidence D]